Pathway: Glycine, serine and threonine metabolism - Sphingobacterium paramultivorum
KEGG pathway spay00260
Organism: Sphingobacterium paramultivorum (Prokaryotes > Bacteria > Bacteroidota > Sphingobacterium)
Derived from the reference map by orthology, which does not show that the pathway is active here.
Only part of this genome's gene assignments is listed here.
Class: Metabolism > Amino acid metabolism

## Glycine cleavage system (module M00621, partly present)
Step 1: Glycine + Lipoylprotein => [Protein]-S8-aminomethyldihydrolipoyllysine + CO2. Reaction R03425.
Step 2: [Protein]-S8-aminomethyldihydrolipoyllysine + Tetrahydrofolate <=> Dihydrolipoylprotein + 5,10-Methylenetetrahydrofolate + Ammonia (R04125, EC 2.1.2.10). Catalysed by glycine cleavage system T protein (aminomethyltransferase): gcvT (HS960_20480).
Step 3: Dihydrolipoylprotein => Lipoylprotein. Dihydrolipoylprotein + NAD+ <=> Lipoylprotein + NADH + H+ (R03815, EC 1.8.1.4). Catalysed by dihydrolipoyl dehydrogenase: lpdA (HS960_16765), lpdA (HS960_16780), lpdA (HS960_26435).
Step 4: From the substrate of step 2: Glycine + Tetrahydrofolate => Ammonia + 5,10-Methylenetetrahydrofolate. Glycine + Tetrahydrofolate + NAD+ <=> 5,10-Methylenetetrahydrofolate + Ammonia + CO2 + NADH + H+ (R01221, EC 1.4.1.27). Catalysed by dihydrolipoyl dehydrogenase: lpdA; glycine cleavage system T protein (aminomethyltransferase): gcvT.

## Further reactions
  L-Aspartate => 4-Phospho-L-aspartate. ATP + L-Aspartate <=> ADP + 4-Phospho-L-aspartate (R00480, EC 2.7.2.4). Catalysed by bifunctional aspartokinase / homoserine dehydrogenase 1: thrA (HS960_24375).
  L-Aspartate 4-semialdehyde <=> L-Homoserine. L-Homoserine + NAD+ <=> L-Aspartate 4-semialdehyde + NADH + H+ (R01773, EC 1.1.1.3). Catalysed by bifunctional aspartokinase / homoserine dehydrogenase 1: thrA.
  L-Aspartate 4-semialdehyde <=> L-Homoserine. L-Homoserine + NADP+ <=> L-Aspartate 4-semialdehyde + NADPH + H+ (R01775, EC 1.1.1.3). Catalysed by bifunctional aspartokinase / homoserine dehydrogenase 1: thrA.
  L-Serine => Pyruvate. L-Serine <=> Pyruvate + Ammonia (R00220, EC 4.3.1.19). Catalysed by threonine dehydratase: ilvA (HS960_22875).
  Glycine <=> L-2-Amino-3-oxobutanoic acid. Acetyl-CoA + Glycine <=> CoA + L-2-Amino-3-oxobutanoic acid (R00371, EC 2.3.1.29). Catalysed by glycine C-acetyltransferase: kbl (HS960_20165).
  L-Threonine => 2-Oxobutanoate. L-Threonine <=> 2-Oxobutanoate + Ammonia (R00996, EC 4.3.1.19). Catalysed by threonine dehydratase: ilvA.
  L-Serine => L-Tryptophan. L-Serine + Indoleglycerol phosphate <=> L-Tryptophan + D-Glyceraldehyde 3-phosphate + H2O (R02722, EC 4.2.1.20). Catalysed by tryptophan synthase alpha chain: HS960_16710.
